# Lipid metabolism > phytosterol biosynthesis > plant sterol pathway > sterol delta8-delta7 isomerase

Organism: Punica granatum
Source: MapMan bin assignment (PLAZA 5.0)

Genes assigned to this bin (2):
- PGR119G2305
- PGR119G0727

Identifier: 5.5.1.4
Parent bin: Lipid metabolism > phytosterol biosynthesis > plant sterol pathway
